Pathway: Thiamine metabolism - Campylobacter iguaniorum
KEGG pathway caj00730
Organism: Campylobacter iguaniorum (Prokaryotes > Bacteria > Campylobacterota > Campylobacter)
Genes are placed on KEGG's reference pathway by orthology. The organism may not use every step.
Class: Metabolism > Metabolism of cofactors and vitamins

Thiamine biosynthesis, prokaryotes, AIR (+ DXP/tyrosine) => TMP/TPP (module M00127, partly present):
1. Sulfur-carrier protein => Adenylyl-[sulfur-carrier protein]. Sulfur-carrier protein + ATP <=> Adenylyl-[sulfur-carrier protein] + Diphosphate (R07459, EC 2.7.7.73). Catalysed by sulfur carrier protein ThiS adenylyltransferase: thiF (CIG1485E_0484).
2. Adenylyl-[sulfur-carrier protein] => Thiocarboxy-[sulfur-carrier protein]. Reaction R07461. No gene is listed for this step.
3. New starting compound: L-Tyrosine => Iminoglycine. L-Tyrosine + S-Adenosyl-L-methionine + Reduced acceptor <=> Iminoglycine + 4-Cresol + 5'-Deoxyadenosine + L-Methionine + Acceptor (R10246, EC 4.1.99.19). Catalysed by 2-iminoacetate synthase: thiH (CIG1485E_0486).
4. 1-Deoxy-D-xylulose 5-phosphate + Iminoglycine + Thiocarboxy-[sulfur-carrier protein] => 2-[(2R,5Z)-2-Carboxy-4-methylthiazol-5(2H)-ylidene]ethyl phosphate. 1-Deoxy-D-xylulose 5-phosphate + Iminoglycine + Thiocarboxy-[sulfur-carrier protein] <=> 2-[(2R,5Z)-2-Carboxy-4-methylthiazol-5(2H)-ylidene]ethyl phosphate + Sulfur-carrier protein + 2 H2O (R10247, EC 2.8.1.10). Catalysed by thiazole synthase: thiG (CIG1485E_0485).
5. 2-[(2R,5Z)-2-Carboxy-4-methylthiazol-5(2H)-ylidene]ethyl phosphate => 2-(2-Carboxy-4-methylthiazol-5-yl)ethyl phosphate. Reaction R09977. No gene is listed for this step.
6. New starting compound: Aminoimidazole ribotide => 4-Amino-2-methyl-5-(phosphooxymethyl)pyrimidine. Aminoimidazole ribotide + S-Adenosyl-L-methionine <=> 4-Amino-2-methyl-5-(phosphooxymethyl)pyrimidine + 5'-Deoxyadenosine + L-Methionine + Formate + CO (R03472, EC 4.1.99.17). Catalysed by phosphomethylpyrimidine synthase: thiC (CIG1485E_0469).
7. 4-Amino-2-methyl-5-(phosphooxymethyl)pyrimidine => 4-Amino-5-hydroxymethyl-2-methylpyrimidine diphosphate. ATP + 4-Amino-2-methyl-5-(phosphooxymethyl)pyrimidine <=> ADP + 4-Amino-5-hydroxymethyl-2-methylpyrimidine diphosphate (R04509, EC 2.7.4.7). Catalysed by hydroxymethylpyrimidine/phosphomethylpyrimidine kinase: thiD (CIG1485E_1022).
8. 4-Amino-5-hydroxymethyl-2-methylpyrimidine diphosphate + 2-(2-Carboxy-4-methylthiazol-5-yl)ethyl phosphate => Thiamin monophosphate. 4-Amino-5-hydroxymethyl-2-methylpyrimidine diphosphate + 2-(2-Carboxy-4-methylthiazol-5-yl)ethyl phosphate <=> Thiamin monophosphate + Diphosphate + CO2 (R10712, EC 2.5.1.3). Catalysed by thiamine-phosphate pyrophosphorylase: thiE (CIG1485E_1264), CIG1485E_1100.
9. Thiamin monophosphate => Thiamin diphosphate. ATP + Thiamin monophosphate <=> ADP + Thiamin diphosphate (R00617, EC 2.7.4.16). Catalysed by thiamine-monophosphate kinase: thiL (CIG1485E_0498).

Thiamine salvage pathway, HMP/HET => TMP (module M00899, partly present):
1. 5-(2-Hydroxyethyl)-4-methylthiazole => 4-Methyl-5-(2-phosphooxyethyl)thiazole. Reaction R04448. No gene is listed for this step.
2. New starting compound: 4-Amino-5-hydroxymethyl-2-methylpyrimidine => 4-Amino-2-methyl-5-(phosphooxymethyl)pyrimidine. ATP + 4-Amino-5-hydroxymethyl-2-methylpyrimidine <=> ADP + 4-Amino-2-methyl-5-(phosphooxymethyl)pyrimidine (R03471, EC 2.7.1.49). Catalysed by hydroxymethylpyrimidine/phosphomethylpyrimidine kinase: thiD.
3. 4-Amino-2-methyl-5-(phosphooxymethyl)pyrimidine => 4-Amino-5-hydroxymethyl-2-methylpyrimidine diphosphate. Reaction R04509 (thiD), as in step 7 of module M00127.
4. 4-Amino-5-hydroxymethyl-2-methylpyrimidine diphosphate + 4-Methyl-5-(2-phosphooxyethyl)thiazole => Thiamin monophosphate. 4-Amino-5-hydroxymethyl-2-methylpyrimidine diphosphate + 4-Methyl-5-(2-phosphooxyethyl)thiazole <=> Diphosphate + Thiamin monophosphate (R03223, EC 2.5.1.3). Catalysed by thiamine-phosphate pyrophosphorylase: thiE, CIG1485E_1100.

Further reactions:
Thiamin diphosphate => Thiamin triphosphate. Thiamin diphosphate + ADP <=> Thiamin triphosphate + AMP (R11319, EC 2.7.4.3). Catalysed by adenylate kinase: adk (CIG1485E_1240).
D-Glyceraldehyde 3-phosphate + Pyruvate => 1-Deoxy-D-xylulose 5-phosphate. Pyruvate + D-Glyceraldehyde 3-phosphate <=> 1-Deoxy-D-xylulose 5-phosphate + CO2 (R05636, EC 2.2.1.7). Catalysed by 1-deoxy-D-xylulose-5-phosphate synthase: dxs (CIG1485E_0278).
[Enzyme]-cysteine + L-Cysteine => [Enzyme]-S-sulfanylcysteine. [Enzyme]-cysteine + L-Cysteine <=> [Enzyme]-S-sulfanylcysteine + L-Alanine (R07460, EC 2.8.1.7). Catalysed by cysteine desulfurase: iscS (CIG1485E_1591).
